Organism: Loktanella fryxellensis. Proteins placed by automatic annotation (unreviewed entries).

Sub-pathway: S-adenosyl-L-methionine from L-methionine
Step 1 of 1: methionine adenosyltransferase (EC 2.5.1.6). Genes: metK (SAMN04488003_10374, A0A1H8A9Q9)
  L-methionine + ATP + H2O = S-adenosyl-L-methionine + phosphate + diphosphate [RHEA:21080]

Pathway: S-adenosyl-L-methionine biosynthesis (amino-acid biosynthesis) in Loktanella fryxellensis.
